Carbohydrate-active enzymes of one genome, by CAZy family (locus or protein name [GenBank protein]).
Glycoside Hydrolases (GH) in 39 proteins; GlycosylTransferases (GT) in 35 proteins; Polysaccharide Lyases (PL) in 7 proteins; Carbohydrate Esterases (CE) in 6 proteins; Auxiliary Activitys (AA) in 2 proteins; Carbohydrate-Binding Modules (CBM) in 13 proteins

GH1
  KD5_27190 (BglA) [BFI62969.1]
GH2
  KD5_16790 (LacZ) [BFI61929.1]
GH3
  KD5_05420 [BFI60792.1]
  KD5_16450 (NagZ) [BFI61895.1]
  KD5_29770 (BglB) [BFI63227.1]
GH4
  KD5_02060 [BFI60456.1]
GH5
  KD5_07200 [BFI60970.1]
GH8
  KD5_00810 (BcsZ) [BFI60331.1]
GH13
  KD5_04380 (TreC) [BFI60688.1]
  KD5_00150 (MalS) [BFI60265.1]
GH18+CBM12
  KD5_06220 (ChiC) [BFI60872.1]
GH20
  KD5_29100 (ChB) [BFI63160.1]
GH23
  KD5_17510 [BFI62001.1]
  KD5_08630 (MltC) [BFI61113.1]
  KD5_01040 [BFI60354.1]
  KD5_11740 (MltF) [BFI61424.1]
  KD5_34540 (SlT) [BFI63704.1]
GH23+CBM50+CBM50
  KD5_10840 (MltD) [BFI61334.1]
GH31
  KD5_09620 [BFI61212.1]
GH36
  KD5_23480 (RafA) [BFI62598.1]
GH42
  KD5_09580 (BgaB) [BFI61208.1]
GH53
  KD5_09570 [BFI61207.1]
GH73
  KD5_22730 (FlgJ) [BFI62523.1]
GH77
  KD5_01660 (MalQ) [BFI60416.1]
GH94
  KD5_05350 [BFI60785.1]
GH102
  KD5_10300 (MltA) [BFI61280.1]
GH103
  KD5_14160 (MltB) [BFI61666.1]
  KD5_20330 [BFI62283.1]
GH105
  KD5_09710 [BFI61221.1]
GH108
  KD5_13780 (LyS) [BFI61628.1]
GH130
  KD5_15890 [BFI61839.1]
GH154
  KD5_09680 [BFI61218.1]
GH186
  KD5_16100 (MdoG) [BFI61860.1]
GH192
  KD5_05330 [BFI60783.1]
GHnc
  KD5_07980 [BFI61048.1]
GT1
  KD5_21250 [BFI62375.1]
GT2
  KD5_21530 (HmsR) [BFI62403.1]
  KD5_30440 (WbcC) [BFI63294.1]
  KD5_02230 [BFI60473.1]
  KD5_30380 (WbyL) [BFI63288.1]
  KD5_17680 (ArnC) [BFI62018.1]
  KD5_16110 (MdoH) [BFI61861.1]
  KD5_39780 (KdtX) [BFI64228.1]
  KD5_21270 [BFI62377.1]
GT4
  KD5_30420 (WbyK) [BFI63292.1]
GT5
  KD5_01560 (GlgA) [BFI60406.1]
GT9
  KD5_39760 (RfaC) [BFI64226.1]
  KD5_39750 (RfaF) [BFI64225.1]
  KD5_34880 [BFI63738.1]
  KD5_02220 [BFI60472.1]
GT19
  KD5_10620 (LpxB) [BFI61312.1]
GT25
  KD5_26000 [BFI62850.1]
GT26
  KD5_38590 (WecG) [BFI64109.1]
GT28
  KD5_33620 (MurG) [BFI63612.1]
GT30
  KD5_39770 (KdtA) [BFI64227.1]
GT35
  KD5_01650 (MalP) [BFI60415.1]
  KD5_01570 (GlgP) [BFI60407.1]
GT41
  KD5_31690 (HmwC) [BFI63419.1]
GT51
  KD5_29640 (PbpC) [BFI63214.1]
  KD5_04780 (MtgA) [BFI60728.1]
  KD5_01840 (MrcA) [BFI60434.1]
  KD5_33140 (B0149) [BFI63564.1]
GT56
  KD5_38610 (WecF) [BFI64111.1]
GT60
  KD5_14210 [BFI61671.1]
GT83
  KD5_17710 (ArnT) [BFI62021.1]
GT108
  KD5_15900 [BFI61840.1]
GT119
  KD5_29370 (RodA) [BFI63187.1]
  KD5_33630 (FtsW) [BFI63613.1]
GT120
  KD5_38600 (WzyE) [BFI64110.1]
GT121
  KD5_34870 [BFI63737.1]
PL2
  KD5_00840 (PelY) [BFI60334.1]
  KD5_17400 (KdgC) [BFI61990.1]
PL8
  KD5_09820 [BFI61232.1]
PL17
  KD5_35450 [BFI63795.1]
PL22
  KD5_17300 (OgL) [BFI61980.1]
PL38
  KD5_35390 [BFI63789.1]
  KD5_35440 [BFI63794.1]
CE4
  KD5_10900 [BFI61340.1]
CE4+GH153
  KD5_21540 (HmsF) [BFI62404.1]
CE8
  KD5_34800 [BFI63730.1]
CE9
  KD5_09730 (Naga2) [BFI61223.1]
  KD5_29150 (NagA) [BFI63165.1]
CE11
  KD5_33560 (LpxC) [BFI63606.1]
AA10
  KD5_31510 [BFI63401.1]
AA10+CBM12
  KD5_06210 [BFI60871.1]
CBM6
  KD5_12080 [BFI61458.1]
CBM12
  KD5_36770 [BFI63927.1]
CBM32
  KD5_00850 [BFI60335.1]
CBM34+GH13
  KD5_31270 (MalZ) [BFI63377.1]
CBM48+GH13
  KD5_01530 (GlgB) [BFI60403.1]
  KD5_01540 (GlgX) [BFI60404.1]
CBM50
  KD5_32780 (NlpD) [BFI63528.1]
  KD5_07480 [BFI60998.1]
  KD5_20520 [BFI62302.1]
CBM50+CBM50
  KD5_36190 [BFI63869.1]

This is Yersinia pseudotuberculosis KD5.